EMBL GEMs Caulobacter henricii CF287: Alanine and Aspartate Metabolism
Organism: Caulobacter henricii CF287
6 reactions and 10 genes.
The model file names no subsystems; reactions are grouped by the subsystem or pathway that their identifiers have in BiGG, VMH, KEGG or MetaCyc, so a group may be only a fragment of its pathway.

reaction | equation | compartment | EC | gene rule | PMID
Alanine racemase | L-Alanine <-> D-Alanine | cytosol | 5.1.1.1 | WP_035077036.1 | -
L-alanine transaminase | 2-Oxoglutarate + L-Alanine <-> L-Glutamate + Pyruvate | cytosol | 2.6.1.2 | WP_035072357.1 or WP_035079281.1 | -
Aspartate transaminase | 2-Oxoglutarate + L-Aspartate <-> L-Glutamate + Oxaloacetate | cytosol | 2.6.1.1 | WP_035071643.1 or WP_035072193.1 or WP_035080671.1 or WP_035081524.1 | -
L-asparaginase | L-Asparagine + H2O -> L-Aspartate + Ammonium | cytosol | 3.5.1.38 | WP_035075539.1 | -
Asparagine synthase (glutamine-hydrolysing) | L-Aspartate + ATP + L-Glutamine + H2O -> AMP + L-Asparagine + L-Glutamate + H+ + Diphosphate | cytosol | 6.3.5.4 | WP_035070624.1 | -
L-aspartate oxidase | L-Aspartate + H2O + O2 -> Hydrogen peroxide + Ammonium + Oxaloacetate | cytosol | 1.4.3.2 | WP_035074471.1 | -